# Photosynthesis > photophosphorylation > photosystem II > repair and reassembly cycle > protease (FtsH1/5)

Organism: Brassica oleracea
Source: MapMan bin assignment (PLAZA 5.0)

Genes assigned to this bin (1):
- BolC6t39196H

Identifier: 1.1.1.4.1
Parent bin: Photosynthesis > photophosphorylation > photosystem II > repair and reassembly cycle
